L-arginine biosynthesis in Halonotius terrestris

Class: Amino-acid biosynthesis. Proteins placed by automatic annotation (unreviewed entries).

Sub-pathway: carbamoyl phosphate from bicarbonate
Step 1 of 1: carbamoyl-phosphate synthase (glutamine-hydrolyzing) (EC 6.3.5.5). Genes: carA (EGH24_08565, A0A8J8P7P1)
  hydrogencarbonate + L-glutamine + 2 ATP + H2O = carbamoyl phosphate + L-glutamate + 2 ADP + phosphate + 2 H(+) [RHEA:18633]
  L-glutamine + H2O = L-glutamate + NH4(+) [RHEA:15889]
Step 1 of 1: carbamoyl-phosphate synthase (glutamine-hydrolyzing) (EC 6.3.5.5); carbamoyl-phosphate synthase (ammonia) (EC 6.3.4.16). Genes: carB (EGH24_08200, A0A8J8TBE1)
  hydrogencarbonate + L-glutamine + 2 ATP + H2O = carbamoyl phosphate + L-glutamate + 2 ADP + phosphate + 2 H(+) [RHEA:18633]
  hydrogencarbonate + NH4(+) + 2 ATP = carbamoyl phosphate + 2 ADP + phosphate + 2 H(+) [RHEA:18029]

Sub-pathway: L-arginine from L-ornithine and carbamoyl phosphate
Step 2 of 3: argininosuccinate synthase (EC 6.3.4.5). Genes: argG (EGH24_02910, A0A8J8PCA6)
  L-citrulline + L-aspartate + ATP = 2-(N(omega)-L-arginino)succinate + AMP + diphosphate + H(+) [RHEA:10932]
Step 3 of 3: argininosuccinate lyase (EC 4.3.2.1). Genes: argH (EGH24_02915, A0A8J8TE15)
  2-(N(omega)-L-arginino)succinate = fumarate + L-arginine [RHEA:24020]

Not placed at a step:
Member: [amino-group carrier protein]-L-2-aminoadipate 6-kinase (EC 2.7.2.17); [amino-group carrier protein]-L-glutamate 6-kinase (EC 2.7.2.19). Genes: lysZ (EGH24_02935, A0A8J8TCQ7)
  [amino-group carrier protein]-C-terminal-N-(1,4-dicarboxybutan-1-yl)-L-glutamine + ATP = [amino-group carrier protein]-C-terminal-N-(1-carboxy-5-phosphooxy-5-oxopentan-1-yl)-L-glutamine + ADP [RHEA:41944]
  [amino-group carrier protein]-C-terminal-gamma-(L-glutamyl)-L-glutamate + ATP = [amino-group carrier protein]-C-terminal-gamma-(5-phospho-L-glutamyl)-L-glutamate + ADP [RHEA:52632]
Member: [amino-group carrier protein]-6-phospho-L-2-aminoadipate reductase (EC 1.2.1.103); [amino-group carrier protein]-5-phospho-L-glutamate reductase (EC 1.2.1.106). Genes: lysY (EGH24_02930, A0A8J8PBP3)
  [amino-group carrier protein]-C-terminal-N-(1-carboxy-5-oxopentan-1-yl)-L-glutamine + phosphate + NADP(+) = [amino-group carrier protein]-C-terminal-N-(1-carboxy-5-phosphooxy-5-oxopentan-1-yl)-L-glutamine + NADPH + H(+) [RHEA:41948]
  [amino-group carrier protein]-C-terminal-gamma-(L-glutamyl-5-semialdehyde)-L-glutamate + phosphate + NADP(+) = [amino-group carrier protein]-C-terminal-gamma-(5-phospho-L-glutamyl)-L-glutamate + NADPH + H(+) [RHEA:52668]
Member: [amino group carrier protein]-lysine hydrolase (EC 3.5.1.130); [amino group carrier protein]-ornithine hydrolase (EC 3.5.1.132). Genes: lysK (EGH24_02945, A0A8J8TCX8)
  [amino-group carrier protein]-C-terminal-gamma-(L-lysyl)-L-glutamate + H2O = [amino-group carrier protein]-C-terminal-L-glutamate + L-lysine [RHEA:48684]
  [amino-group carrier protein]-C-terminal-gamma-(L-ornithyl)-L-glutamate + H2O = [amino-group carrier protein]-C-terminal-L-glutamate + L-ornithine [RHEA:52676]
Member: [amino-group carrier protein]-gamma-(L-ornithyl)-L-glutamate aminotransferase (EC 2.6.1.124); [amino group carrier protein]-gamma-(L-lysyl)-L-glutamate aminotransferase (EC 2.6.1.118). Genes: lysJ (EGH24_02940, A0A8J8TE27)
  [amino-group carrier protein]-C-terminal-gamma-(L-ornithyl)-L-glutamate + 2-oxoglutarate = [amino-group carrier protein]-C-terminal-gamma-(L-glutamyl-5-semialdehyde)-L-glutamate + L-glutamate [RHEA:52672]
  [amino-group carrier protein]-C-terminal-gamma-(L-lysyl)-L-glutamate + 2-oxoglutarate = [amino-group carrier protein]-C-terminal-N-(1-carboxy-5-oxopentan-1-yl)-L-glutamine + L-glutamate [RHEA:41952]
